EMBL GEMs Nakamurella multipartita DSM 44233: Inorganic Ion Transport and Metabolism
Organism: Nakamurella multipartita DSM 44233
37 reactions and 23 genes.
The model file names no subsystems; reactions are grouped by the subsystem or pathway that their identifiers have in BiGG, VMH, KEGG or MetaCyc, so a group may be only a fragment of its pathway.

- Calcium [cytosol] + Sodium [periplasm] <=> Sodium [cytosol] + Calcium [periplasm]. Calcium / sodium antiporter (1:1), encoded by WP_015749165.1.
- H+ [cytosol] + 2 Chloride [periplasm] => 2 Chloride [cytosol] + H+ [periplasm]. Chloride transport out via proton antiport (2:1) (periplasm), encoded by WP_083785888.1.
- ATP [cytosol] + Co2+ [cytosol] + H2O [cytosol] => ADP [cytosol] + H+ [cytosol] + Phosphate [cytosol] + Co2+ [periplasm]. Cobalt (Co+2) ABC transporter (periplasm), encoded by WP_015748977.1 or WP_015749377.1.
- Co2+ [cytosol] + H+ [periplasm] => H+ [cytosol] + Co2+ [periplasm]. Cobalt (Co+2) transport out via proton antiport (periplasm), encoded by WP_015749664.1 or WP_015749986.1.
- 4 Cu+ + 4 H+ + O2 => 4 Cu2+ + 2 H2O in the periplasm. Cuprous Oxidase (Cu+1) (EC 1.16.3), encoded by WP_012813954.1.
- ATP [cytosol] + Cu2+ [cytosol] + H2O [cytosol] => ADP [cytosol] + H+ [cytosol] + Phosphate [cytosol] + Cu2+ [periplasm]. Copper (Cu+2) ABC transporter (periplasm) (EC 3.6.3.4), encoded by WP_015747036.1 or WP_015748977.1 or WP_015749377.1.
- Enterochelin + UDPglucose => H+ + UDP + Enterobactin monoglycosylated in the cytosol. Glycosyl transferase, encoded by WP_015748940.1.
- UDPglucose + Enterobactin monoglycosylated => H+ + UDP + Salmochelin-S4 in the cytosol. Glycosyl transferase, encoded by WP_015748940.1.
- Reduced FMN + Isethionic acid + O2 => FMN + Glycolaldehyde + H+ + H2O + Sulfite in the cytosol. FMNH2-dependent monooxygenase (EC 1.14.14.5), encoded by WP_015749459.1.
- Reduced FMN + Methanesulfonate + O2 => Formaldehyde + FMN + H+ + H2O + Sulfite in the cytosol. FMNH2-dependent monooxygenase (methanesulfonate) (EC 1.14.14.5), encoded by WP_015749459.1.
- Ethanesulfonate + Reduced FMN + O2 => Acetaldehyde + FMN + H+ + H2O + Sulfite in the cytosol. FMNH2-dependent monooxygenase (ethanesulfonate), encoded by WP_015749459.1.
- Butanesulfonate + Reduced FMN + O2 => Butanal + FMN + H+ + H2O + Sulfite in the cytosol. FMNH2-dependent monooxygenase (butanesulfonate) (EC 1.14.14.5), encoded by WP_015749459.1.
- Reduced FMN + O2 + Sulfoacetate => FMN + Glyoxylate + H+ + H2O + Sulfite in the cytosol. FMNH2-dependent monooxygenase (sulfoacetate), encoded by WP_015749459.1.
- ATP [cytosol] + H2O [cytosol] + Fe2+ [periplasm] => ADP [cytosol] + Fe2+ [cytosol] + H+ [cytosol] + Phosphate [cytosol]. Iron (II) transport via ABC system (periplasm), encoded by WP_015746206.1 or WP_015746810.1.
- Enterochelin [periplasm] + H+ [periplasm] => H+ [cytosol] + Enterochelin [extracellular space]. Enterochelin transport (secretion periplasm), no gene assigned.
- 4 Fe2+ + 4 H+ + O2 => 4 Fe3+ + 2 H2O in the periplasm. Ferroxidase (EC 1.16.3.1), encoded by WP_012813954.1.
- ATP [cytosol] + H2O [cytosol] + Hg2+ [cytosol] => ADP [cytosol] + H+ [cytosol] + Phosphate [cytosol] + Hg2+ [periplasm]. Mercury (Hg+2) ABC transporter (periplasm), encoded by WP_015748977.1 or WP_015749377.1.
- ATP [cytosol] + H2O [cytosol] + Magnesium [periplasm] => ADP [cytosol] + H+ [cytosol] + Magnesium [cytosol] + Phosphate [cytosol]. Magnesium (Mg+2) ABC transporter (ubtake, periplasm) (EC 3.6.3.2), encoded by WP_015749235.1.
- Mn2+ [cytosol] + H+ [periplasm] => H+ [cytosol] + Mn2+ [periplasm]. Manganese (Mn+2) transport out via proton antiport (periplasm), encoded by WP_015749664.1 or WP_015749986.1.
- ATP [cytosol] + H2O [cytosol] + Molybdate [periplasm] => ADP [cytosol] + H+ [cytosol] + Molybdate [cytosol] + Phosphate [cytosol]. Molybdate transport via ABC system (periplasm) (EC 3.6.3.29), no gene assigned.
- Sodium [cytosol] + 2 H+ [periplasm] => 2 H+ [cytosol] + Sodium [periplasm]. Sodium proton antiporter (H:NA is 2) (periplasm), encoded by WP_015746950.1 or WP_041369804.1.
- Sodium [cytosol] + H+ [periplasm] => H+ [cytosol] + Sodium [periplasm]. Sodium transport out via proton antiport (cytoplasm to periplasm), encoded by WP_015746565.1 or WP_015746704.1 or WP_015749926.1 or WP_015749972.1.
- Ammonium [periplasm] <=> Ammonium [cytosol]. Ammonia reversible transport (periplasm), spontaneous (no gene).
- O2 [periplasm] <=> O2 [cytosol]. O2 transport via diffusion (periplasm), spontaneous (no gene).
- H+ [periplasm] + Phosphate [periplasm] <=> H+ [cytosol] + Phosphate [cytosol]. Phosphate reversible transport via symport (periplasm), encoded by WP_015748685.1.
- H+ [periplasm] + Salmochelin-S4 [periplasm] => H+ [cytosol] + Salmochelin-S4 [extracellular space]. Salmochelin S4 transport secretion periplasm, no gene assigned.
- H+ [periplasm] + Sulfate [periplasm] => H+ [cytosol] + Sulfate [cytosol]. Sulfate transport in via proton symport (periplasm to cytoplasm), no gene assigned.
- ATP [cytosol] + H2O [cytosol] + Zinc [cytosol] => ADP [cytosol] + H+ [cytosol] + Phosphate [cytosol] + Zinc [periplasm]. Zinc (Zn+2) ABC transporter, efflux (periplasm) (EC 3.6.3.5), encoded by WP_015748977.1 or WP_015749377.1.
- Zinc [cytosol] + H+ [periplasm] => H+ [cytosol] + Zinc [periplasm]. Zinc (Zn+2) transport out via proton antiport (periplasm), encoded by WP_015749664.1 or WP_015749986.1.
- ATP [cytosol] + Cadmium [cytosol] + H2O [cytosol] => ADP [cytosol] + H+ [cytosol] + Phosphate [cytosol] + Cadmium [periplasm]. Cadmium (Cd+2) ABC transporter (periplasm) (EC 3.6.3.46), encoded by WP_015748977.1 or WP_015749377.1.
- Cadmium [periplasm] => Cadmium [cytosol]. Cadmium (+2) transport in via permease (no H+), no gene assigned.
- Cadmium [cytosol] + H+ [periplasm] => H+ [cytosol] + Cadmium [periplasm]. Cadmium (Cd+2) transport out via proton antiport (periplasm), encoded by WP_015749664.1 or WP_015749986.1.
- H+ [periplasm] + Potassium [periplasm] => H+ [cytosol] + Potassium [cytosol]. Potassium transport in via proton symport (periplasm), encoded by WP_015750048.1 or WP_041369145.1.
- Potassium [cytosol] + H+ [periplasm] => H+ [cytosol] + Potassium [periplasm]. Potassium transport out via proton antiport (periplasm), encoded by WP_015746565.1 or WP_015749972.1 or WP_041368870.1.
- ATP [cytosol] + H2O [cytosol] + Nickel [cytosol] => ADP [cytosol] + H+ [cytosol] + Phosphate [cytosol] + Nickel [periplasm]. Nickle (Ni+2) ABC transporter (periplasm) (EC 3.6.3.24), encoded by WP_015748977.1 or WP_015749377.1.
- Nickel [periplasm] => Nickel [cytosol]. Nickel (+2) transport in via permease (no H+), no gene assigned.
- Nickel [cytosol] + H+ [periplasm] => H+ [cytosol] + Nickel [periplasm]. Nickle (Ni+2) transport out via proton antiport (periplasm), encoded by WP_015749664.1 or WP_015749986.1.

Genes: WP_015749165.1, WP_015748977.1, WP_015749377.1, WP_015749664.1, WP_015749986.1, WP_083785888.1, WP_012813954.1, WP_015747036.1, WP_015748940.1, WP_015749459.1, WP_015746206.1, WP_015746810.1, WP_015750048.1, WP_041369145.1, WP_015746565.1, WP_015749972.1, WP_041368870.1, WP_015749235.1, WP_015746950.1, WP_041369804.1, WP_015746704.1, WP_015749926.1, WP_015748685.1